D-glycero-D-manno-heptose 7-phosphate biosynthesis in Chitinophaga agrisoli

Class: Carbohydrate biosynthesis. Proteins placed by automatic annotation (unreviewed entries).

Sub-pathway: D-glycero-alpha-D-manno-heptose 7-phosphate and D-glycero-beta-D-manno-heptose 7-phosphate from sedoheptulose 7-phosphate
Step 1 of 1: D-sedoheptulose-7-phosphate isomerase (EC 5.3.1.28). Genes: gmhA (F0L74_10875, A0A5B2VVC5)
  2 D-sedoheptulose 7-phosphate = D-glycero-alpha-D-manno-heptose 7-phosphate + D-glycero-beta-D-manno-heptose 7-phosphate [RHEA:27489]
